EMBL GEMs Actinokineospora inagensis DSM 44258: Exchange and demand reactions
Organism: Actinokineospora inagensis DSM 44258
143 reactions.

Boundary reactions, extracellular space, both ways: (S)-Propane-1,2-diol; D-Glucose; H2O; 2-Dehydro-D-gluconate; H+; 2 Hydroxymethyl phenol; 2-Phosphoglycolate; L-Leucine; 3 Hydroxyphenylacetic acid; 3-Oxoadipate; 4-Hydroxybenzaldehyde; Chloride; L-Arabinose; L Arabinitol; 4-Aminobutanoate; Acetaldehyde; N-Acetyl-D-glucosamine; Choline; Phosphate; Acetyl-cystine-bimane; Adenosine; Inosine; Ammonium; Acetamide; 2-Oxoglutarate; L-Malate; D-Alanyl-D-alanine; L-Asparagine; L-Cysteine; D-Alanine; L-Glutamine; L-Threonine; L-Arginine; AMP; Cys-Gly; Maltose; N-Acetyl-D-glucosamine(anhydrous)N-Acetylmuramic acid; D Arabinose; Fe3+; Arbutin; L-Lysine; Ornithine; L-Aspartate; Potassium; L-Proline; Cellobiose; Methanol; Alpha Methyl D glucoside; Beta Methylglucoside; Bimane; Butanesulfonate; Butyrate (n-C4:0); Benzaldehyde; Benzoate; Calcium; Citrate; Magnesium; Mn2+; Co2+; Zinc; Succinate; CMP; CO2; L-Carnitine; Cu2+; O2; L-Glutamate; Cytidine; Deoxyadenosine; DAMP; Decanoate (n-C10:0); DCMP; Deoxycytidine; DGMP; Deoxyguanosine; DTMP; Ethanolamine; Ethanesulfonate; Fe2+; Enterochelin; Fumarate; D-Galactose; Reduced glutathione; D-Glucuronate; Glycine betaine; Glycerol; GMP; Guanosine; Hydrogen sulfide; 3-hydroxycinnamic acid; Protoheme; Hexanesulfonate; 4-Hydroxyphenylacetate; 3-(3-hydroxy-phenyl)propionate; Hydroquinone; Taurine; L-Isoleucine; IMP; Myo-Inositol; Isethionic acid; Lactose; L-Lactate; Maltoheptaose; Molybdate; Undecaprenyl diphosphate; Methanesulfonate; NMN; Nitrite; UMP; N Ribosylnicotinamide C11H15N2O5; Nitric oxide; Uridine; Undecaprenyl diphosphate galactose-rhamnose-mannose-abequose-acetyl; Octanoate (n-C8:0); Phenylacetic acid; Phthiocerol dimycocerosate A (Mtb); (R)-Pantothenate; Phosphonate; L-Prolinylglycine; Putrescine; Pyruvate; Sulfate; Spermidine; D-Ribose; Salmochelin-S4; Salicin; D-Sorbitol; Shikimate; Sulfur; Sulfoacetate; D-tartrate; Trehalose; Undecaprenyl phosphate; Uracil; Xanthine; Xanthosine 5'-phosphate; Xanthosine.

Boundary reactions, cytosol, leaves the system: 4-Hydroxy-benzyl alcohol; 5'-deoxyribose; Aminoacetaldehyde; Bis-molybdopterin guanine dinucleotide; Lipoate (protein bound); Siroheme.